# Amino acid metabolism > biosynthesis > aspartate family > aspartate-derived amino acids > methionine > salvage pathway > methylthioribose kinase (MTK)

Organism: Schrenkiella parvula
Source: MapMan bin assignment (PLAZA 5.0)

Genes assigned to this bin (1):
- Sp1g36700

Identifier: 4.1.2.2.6.4.2
Parent bin: Amino acid metabolism > biosynthesis > aspartate family > aspartate-derived amino acids > methionine > salvage pathway
